One subsystem of EMBL GEMs Marinomonas polaris DSM 16579, a genome-scale metabolic model of Marinomonas polaris DSM 16579: 6 reactions and 8 genes.
The model file names no subsystems; reactions are grouped by the subsystem or pathway that their identifiers have in BiGG, VMH, KEGG or MetaCyc, so a group may be only a fragment of its pathway.

reaction | equation | compartment | EC | gene rule | PMID
4 Hydroxyphenylpyruvateoxygen oxidoreductase | 3-(4-Hydroxyphenyl)pyruvate + O2 → CO2 + Homogentisate | cytosol | 1.13.11.27 | WP_072840037.1 | -
Homogentisateoxygen 1 2 oxidoreductase  decyclizing | O2 + Homogentisate → H+ + 4 Maleylacetoacetate | cytosol | 1.13.11.5 | WP_072840036.1 | -
Maleylacetoacetate isomerase | 4 Maleylacetoacetate → 4 Fumarylacetoacetate | cytosol | 5.2.1.2 | WP_072840038.1 | -
Fumarylacetoacetase | H2O + 4 Fumarylacetoacetate → Acetoacetate + Fumarate + H+ | cytosol | 3.7.1.2 | WP_072840039.1 | -
2-hydroxyhepta-2,4-diene-1,7-dioate isomerase | 2-Hydroxyhepta-2-4-dienedioate ⇌ 2-Oxohept-3-ene-1,7-dioate | cytosol | - | WP_072838279.1 or WP_072838323.1 or WP_084122118.1 | -
2-oxo-hept-3-ene-1,7-dioate hydratase | H2O + 2-Oxohept-3-ene-1,7-dioate → 2,4-Dihydroxyhept-2-enedioate | cytosol | 4.2.1.- | WP_072838324.1 | -

Subsystem: Tyrosine metabolism